Organism: Bartonella schoenbuchensis m07a. Proteins placed by automatic annotation (unreviewed entries).

Other members. Genes: lspA (m07a_00090, N6UQV3)

Pathway: lipoprotein biosynthesis (signal peptide cleavage) (protein modification) in Bartonella schoenbuchensis m07a.
